TCA cycle in Natronohydrobacter thiooxidans AH01
Subsystem of EMBL GEMs Natronohydrobacter thiooxidans AH01, a genome-scale metabolic model of Natronohydrobacter thiooxidans AH01. It holds 3 reactions and 5 genes.
The model file names no subsystems; reactions are grouped by the subsystem or pathway that their identifiers have in BiGG, VMH, KEGG or MetaCyc, so a group may be only a fragment of its pathway.

1. Pyruvate carboxylase (PC), EC 6.4.1.1
   ATP + Bicarbonate + Pyruvate -> ADP + H+ + Oxaloacetate + Phosphate  (cytosol)
   Genes: WP_071798110.1

2. Pyruvate dehydrogenase (dihydrolipoamide dehydrogenase) reversible (PDHcr), EC 1.8.1.4
   NAD+ + Dihydrolipoamide -> H+ + NADH + Lipoamide  (cytosol)
   Genes: WP_071795543.1 or WP_071797363.1 or WP_071797910.1

3. Oxoglutarate dehydrogenase (lipoamide) (AKGDa), EC 1.2.4.2
   2-Oxoglutarate + H+ + Lipoamide <-> CO2 + S Succinyldihydrolipoamide  (cytosol)
   Genes: WP_071795546.1